One subsystem of 7962 (GEMsforTrophicLevels), a genome-scale metabolic model of Cyprinus carpio: 538 reactions and 119 genes (part 1 of 4).

1. glucuronidation of 1-hydroxy ibuprofen, EC 2.4.1.17
   UDP-glucuronate + 1-hydroxy S-ibuprofen => UDP + 1-hydroxy S-ibuprofen-glucuronide  (endoplasmic reticulum)
   Genes: ENSCCRG00000000676 or ENSCCRG00000007584 or ENSCCRG00000007591 or ENSCCRG00000010451 or ENSCCRG00000011680 or ENSCCRG00000011684 or ENSCCRG00000012994 or ENSCCRG00000013234 or ENSCCRG00000013235 or ENSCCRG00000017452 or ugt5d1 or ENSCCRG00000021381 or ENSCCRG00000021383 or ENSCCRG00000021389 or ENSCCRG00000026369 or ugt5g2 or ENSCCRG00000030319 or ENSCCRG00000030325 or ENSCCRG00000035285 or ENSCCRG00000035287 or ENSCCRG00000035296 or ENSCCRG00000040585 or ENSCCRG00000040702 or ENSCCRG00000042170 or ENSCCRG00000043491 or ENSCCRG00000043666 or ENSCCRG00000052405
   Evidence: PMID 9515184

2. 1HIBUPGLUitr
   1-hydroxy S-ibuprofen-glucuronide [endoplasmic reticulum] <=> 1-hydroxy S-ibuprofen-glucuronide [cytosol]

3. release of 1-hydroxy S-ibuprofen-glucuronide into hepatic vein
   1-hydroxy S-ibuprofen-glucuronide [cytosol] <=> 1-hydroxy S-ibuprofen-glucuronide [extracellular]
   Evidence: PMID 9515184

4. uptake of 1-OH-midazolam-glucuronide into hepatocytes
   1'-OH-midazolam-glucuronide [extracellular] <=> 1'-OH-midazolam-glucuronide [cytosol]
   Evidence: PMID 17498391

5. 1HMDGLUCitr
   1'-OH-midazolam-glucuronide [endoplasmic reticulum] <=> 1'-OH-midazolam-glucuronide [cytosol]

6. beta oxidation of 3-S-hydroxy-pravastatin-CoA to tatranor-CoA derivative in hepatocytes, mitochondria, EC 1.3.99.-, 4.2.1.17, 1.1.1.211, 2.3.1.16
   2 CoA + 2 FAD + 2 H2O + 2 NAD+ + 3'-S-hydroxy-pravastatin-CoA => 2 acetyl-CoA + 2 FADH2 + 2 H+ + 2 NADH + O2 + 3'-S-hydroxy-pravastatin-tetranor-CoA  (mitochondria)
   Genes: ENSCCRG00000000716 or ENSCCRG00000010774 or ENSCCRG00000010839 or ENSCCRG00000010860 or ENSCCRG00000018116
   Evidence: PMID 1680649

7. 3HPVSTETCOAitm
   3'-S-hydroxy-pravastatin-tetranor-CoA [mitochondria] <=> 3'-S-hydroxy-pravastatin-tetranor-CoA [cytosol]

8. 3HPVSTETCOAitx
   3'-S-hydroxy-pravastatin-tetranor-CoA [peroxisome] <=> 3'-S-hydroxy-pravastatin-tetranor-CoA [cytosol]

9. 3HPVSTEThc
   H2O + 3'-S-hydroxy-pravastatin-tetranor-CoA => CoA + H+ + 3'-S-hydroxy-pravastatin-tetranor  (cytosol)

10. efflux of 3-S-hydroxy-pravastatin-tetranor into bile
   ATP [cytosol] + H2O [cytosol] + 3'-S-hydroxy-pravastatin-tetranor [cytosol] => ADP [cytosol] + H+ [cytosol] + Pi [cytosol] + 3'-S-hydroxy-pravastatin-tetranor [extracellular]
   Genes: ENSCCRG00000005266 or ENSCCRG00000045284
   Evidence: PMID 16714062, 17177112

11. exit of 3-S-hydroxy-pravastatin-tetranor into hepatic vein
   3'-S-hydroxy-pravastatin-tetranor [cytosol] <=> 3'-S-hydroxy-pravastatin-tetranor [extracellular]
   Evidence: PMID 1680649, 11192473, 9804052, 16714062, 18563955

12. formation of 3-methoxy-acetaminophen in hepatocytes
   SAM + 3-hydroxy-acetaminophen => H+ + SAH + 3-methoxy-acetaminophen  (cytosol)
   Evidence: PMID 6705983, 3936286, 12418493

13. sulphation of 3-methoxy-acetaminophen in hepatocytes
   PAPS + SAH + 3-methoxy-acetaminophen => PAP + SAM + sulphate-conjugate-3-methoxy-acetaminophen  (cytosol)
   Evidence: PMID 1026559, 11215692

14. PAPitr
   PAP [endoplasmic reticulum] <=> PAP [cytosol]

15. efflux of sulphate-conjugate-3-methoxy-acetaminophen into hepatic vein
   ATP [cytosol] + H2O [cytosol] + sulphate-conjugate-3-methoxy-acetaminophen [cytosol] => ADP [cytosol] + H+ [cytosol] + Pi [cytosol] + sulphate-conjugate-3-methoxy-acetaminophen [extracellular]
   Evidence: PMID 1026559, 11215692

16. 3MEACMPitr
   3-methoxy-acetaminophen [cytosol] <=> 3-methoxy-acetaminophen [endoplasmic reticulum]

17. glucuronidation of 3-methoxy-acetaminophen in hepatocytes, EC 2.4.1.17
   SAH + UDP-glucuronate + 3-methoxy-acetaminophen => SAM + UDP + glucuronide-conjugate of 3-methoxy-acetaminophen  (endoplasmic reticulum)
   Genes: ENSCCRG00000000676 or ENSCCRG00000002244 or ENSCCRG00000002246 or ENSCCRG00000002249 or ENSCCRG00000002257 or ENSCCRG00000002261 or ENSCCRG00000002272 or ENSCCRG00000007584 or ENSCCRG00000007591 or ENSCCRG00000010451 or ENSCCRG00000011680 or ENSCCRG00000011684 or ENSCCRG00000011954 or ENSCCRG00000012994 or ENSCCRG00000013234 or ENSCCRG00000013235 or ENSCCRG00000017452 or ugt5d1 or ENSCCRG00000021381 or ENSCCRG00000021383 or ENSCCRG00000021389 or ENSCCRG00000022664 or ENSCCRG00000026369 or ugt5g2 or ENSCCRG00000026763 or ENSCCRG00000030319 or ENSCCRG00000030325 or ENSCCRG00000035285 or ENSCCRG00000035287 or ENSCCRG00000035296 or ENSCCRG00000040585 or ENSCCRG00000040702 or ENSCCRG00000042170 or ENSCCRG00000043491 or ENSCCRG00000043666 or ENSCCRG00000052405
   Evidence: PMID 1026559, 11215692

18. GLC3MEACPitr
   glucuronide-conjugate of 3-methoxy-acetaminophen [cytosol] <=> glucuronide-conjugate of 3-methoxy-acetaminophen [endoplasmic reticulum]

19. efflux of 3-OH-acetaminophen into hepatic vein
   ATP [cytosol] + H2O [cytosol] + 3-hydroxy-acetaminophen [cytosol] => ADP [cytosol] + H+ [cytosol] + Pi [cytosol] + 3-hydroxy-acetaminophen [extracellular]
   Evidence: PMID 1026559, 11215692

20. oxidation of 3-alpha-iso-pravastatin to 5,6-epoxy-3-alpha-iso-pravastatin in hepatocytes, EC 1.14.13.-
   H+ + NADPH + O2 + 3-alpha-iso-pravastatin => H2O + NADP+ + 5,6-epoxy-3-alpha-iso-pravastatin  (endoplasmic reticulum)
   Genes: ENSCCRG00000006269 or ENSCCRG00000030874 or ENSCCRG00000044727 or ENSCCRG00000047631
   Evidence: PMID 9929499, 1680649, 9804052, 11192474

21. 56EPPVSitr
   5,6-epoxy-3-alpha-iso-pravastatin [endoplasmic reticulum] <=> 5,6-epoxy-3-alpha-iso-pravastatin [cytosol]

22. efflux of 5,6-epoxy-3-alpha-iso-pravastatin into bile
   ATP [cytosol] + H2O [cytosol] + 5,6-epoxy-3-alpha-iso-pravastatin [cytosol] => ADP [cytosol] + H+ [cytosol] + Pi [cytosol] + 5,6-epoxy-3-alpha-iso-pravastatin [extracellular]
   Genes: ENSCCRG00000005266 or ENSCCRG00000045284
   Evidence: PMID 16714062, 17177112

23. exit of 5,6-epoxy-3-alpha-iso-pravastatin into hepatic vein
   5,6-epoxy-3-alpha-iso-pravastatin [cytosol] <=> 5,6-epoxy-3-alpha-iso-pravastatin [extracellular]
   Evidence: PMID 1680649, 11192473, 9804052, 16714062, 18563955

24. exit of 5-hydroxy-fluvastatin-glucuronide into hepatic vein for excretion in urine
   5-hydroxy-fluvastatin-glucuronide [cytosol] <=> 5-hydroxy-fluvastatin-glucuronide [extracellular]
   Evidence: PMID 8104114, 11368292

25. glucuronidation of 6-beta-OH-gliclazide-glucuronide in hepatocytes
   UDP-glucuronate + 6-beta-OH-gliclazide => H+ + UDP + 6-beta-OH-gliclazide-glucuronide  (endoplasmic reticulum)
   Evidence: PMID 3984386

26. 6BHGLZGLCitr
   6-beta-OH-gliclazide-glucuronide [endoplasmic reticulum] <=> 6-beta-OH-gliclazide-glucuronide [cytosol]

27. excretion of 6-beta-OH-gliclazide-glucuronide into bile
   ATP [cytosol] + H2O [cytosol] + 6-beta-OH-gliclazide-glucuronide [cytosol] => ADP [cytosol] + H+ [cytosol] + Pi [cytosol] + 6-beta-OH-gliclazide-glucuronide [extracellular]
   Evidence: PMID 1794262

28. excretion of 6-beta-OH-gliclazide-glucuronide into hepatic vein
   6-beta-OH-gliclazide-glucuronide [cytosol] <=> 6-beta-OH-gliclazide-glucuronide [extracellular]
   Evidence: PMID 8825191

29. conversion of 6-beta-carboxy simvastatin lactone to acid form, EC 3.1.1.2
   H2O + 6'-beta-carboxy-simvastatin-lactone form => H+ + 6'-beta-carboxy-simvastatin-acid form  (cytosol)
   Genes: ENSCCRG00000046220 or LOC109074161
   Evidence: PMID 1976071, 9321523

30. efflux of 6-beta-carboxy-simvastatin-acid form into bile
   ATP [cytosol] + H2O [cytosol] + 6'-beta-carboxy-simvastatin-acid form [cytosol] => ADP [cytosol] + H+ [cytosol] + Pi [cytosol] + 6'-beta-carboxy-simvastatin-acid form [extracellular]
   Evidence: PMID 19482594, 16321621, 15497697

31. uptake of 6-beta-hydroxy-lovastatin by hepatocytes
   6'-beta-hydroxy-lovastatin lactone form [extracellular] <=> 6'-beta-hydroxy-lovastatin lactone form [cytosol]
   Evidence: PMID 16714062, 19785645

32. conversion of lactone form of 6-beta-hydroxy-lovastatin to acid form, EC 3.1.1.2
   H2O + 6'-beta-hydroxy-lovastatin lactone form => H+ + 6'-beta-hydroxy-lovastatin-acid form  (cytosol)
   Genes: ENSCCRG00000046220 or LOC109074161
   Evidence: PMID 7905377

33. acid catalyzed rearrangement of 6-beta-hydroxy-lovastatin-acid form
   6'-beta-hydroxy-lovastatin-acid form => 3'-hydroxy-iso-delta-4',5'-hydroxy acid form of lovastatin  (cytosol)
   Evidence: PMID 7905377

34. release of 3-hydroxy-iso-delta-4,5-hydroxy acid form of lovastatin into bile
   ATP [cytosol] + H2O [cytosol] + 3'-hydroxy-iso-delta-4',5'-hydroxy acid form of lovastatin [cytosol] => ADP [cytosol] + H+ [cytosol] + Pi [cytosol] + 3'-hydroxy-iso-delta-4',5'-hydroxy acid form of lovastatin [extracellular]
   Genes: ENSCCRG00000007572

35. 6HLVSTACIDitr
   6'-beta-hydroxy-lovastatin-acid form [endoplasmic reticulum] <=> 6'-beta-hydroxy-lovastatin-acid form [cytosol]

36. 6HLVSTitr
   6'-beta-hydroxy-lovastatin lactone form [endoplasmic reticulum] <=> 6'-beta-hydroxy-lovastatin lactone form [cytosol]

37. conversion of 6-beta-hydroxy-methyl simvastatin lactone to acid form, EC 3.1.1.2
   H2O + 6'-beta-hydroxy-methyl-simvastatin-lactone form => H+ + 6'-beta-hydroxy-methyl-simvastatin-acid form  (cytosol)
   Genes: ENSCCRG00000046220 or LOC109074161
   Evidence: PMID 1976071, 9321523

38. efflux of 6-beta-hydroxy-methyl-simvastatin-acid into bile
   ATP [cytosol] + H2O [cytosol] + 6'-beta-hydroxy-methyl-simvastatin-acid form [cytosol] => ADP [cytosol] + H+ [cytosol] + Pi [cytosol] + 6'-beta-hydroxy-methyl-simvastatin-acid form [extracellular]
   Evidence: PMID 19482594, 16321621, 15497697

39. uptake of 6-exomethylene-lovastatin by hepatocytes
   6'-exomethylene-lovastatin lactone form [extracellular] <=> 6'-exomethylene-lovastatin lactone form [cytosol]
   Evidence: PMID 16714062, 19785645

40. conversion of lactone form of 6-exomethylene-lovastatin to acid form, EC 3.1.1.2
   H2O + 6'-exomethylene-lovastatin lactone form => H+ + 6'-exomethylene-lovastatin-acid form  (cytosol)
   Genes: ENSCCRG00000046220 or LOC109074161
   Evidence: PMID 9929499, 15772423, 1929403

41. release of 6-exomethylene-lovastatin-acid form into bile
   ATP [cytosol] + H2O [cytosol] + 6'-exomethylene-lovastatin-acid form [cytosol] => ADP [cytosol] + H+ [cytosol] + Pi [cytosol] + 6'-exomethylene-lovastatin-acid form [extracellular]
   Genes: ENSCCRG00000007572

42. 6MELVACIDitr
   6'-exomethylene-lovastatin-acid form [endoplasmic reticulum] <=> 6'-exomethylene-lovastatin-acid form [cytosol]

43. 6MELVSTitr
   6'-exomethylene-lovastatin lactone form [endoplasmic reticulum] <=> 6'-exomethylene-lovastatin lactone form [cytosol]

44. exit of 6-hydroxy-fluvastatin-glucuronide into hepatic vein for excretion in urine
   6-hydroxy-fluvastatin-glucuronide [cytosol] <=> 6-hydroxy-fluvastatin-glucuronide [extracellular]
   Evidence: PMID 8104114, 11368292

45. efflux of 6-hydroxy-fluvastatin into bile for excretion into faeces
   ATP [cytosol] + H2O [cytosol] + 6-hydroxy-fluvastatin [cytosol] => ADP [cytosol] + H+ [cytosol] + Pi [cytosol] + 6-hydroxy-fluvastatin [extracellular]
   Evidence: PMID 16046661, 16026004, 11368292

46. glucuronidation of 7-beta-OH-gliclazide-glucuronide in hepatocytes
   UDP-glucuronate + 7-beta-OH-gliclazide => H+ + UDP + 7-beta-OH-gliclazide-glucuronide  (endoplasmic reticulum)
   Evidence: PMID 3984386

47. 7BHGLZGLCitr
   7-beta-OH-gliclazide-glucuronide [endoplasmic reticulum] <=> 7-beta-OH-gliclazide-glucuronide [cytosol]

48. excretion of 7-beta-OH-gliclazide-glucuronide into bile
   ATP [cytosol] + H2O [cytosol] + 7-beta-OH-gliclazide-glucuronide [cytosol] => ADP [cytosol] + H+ [cytosol] + Pi [cytosol] + 7-beta-OH-gliclazide-glucuronide [extracellular]
   Evidence: PMID 1794262

49. excretion of 7-beta-OH-gliclazide-glucuronide into hepatic vein
   7-beta-OH-gliclazide-glucuronide [cytosol] <=> 7-beta-OH-gliclazide-glucuronide [extracellular]
   Evidence: PMID 8825191

50. oxidation of 3-alpha-iso-pravastatin to 7-hydroxy-3-alpha-iso-pravastatin in hepatocytes, EC 1.14.13.-
   H+ + NADPH + O2 + 3-alpha-iso-pravastatin => H2O + NADP+ + 7-hydroxy-3-alpha-iso-pravastatin  (endoplasmic reticulum)
   Genes: ENSCCRG00000006269 or ENSCCRG00000030874 or ENSCCRG00000044727 or ENSCCRG00000047631
   Evidence: PMID 9929499, 1680649, 9804052, 11192474

51. 7HPVSitr
   7-hydroxy-3-alpha-iso-pravastatin [endoplasmic reticulum] <=> 7-hydroxy-3-alpha-iso-pravastatin [cytosol]

52. efflux of 7-hydroxy-3-alpha-iso-pravastatin into bile
   ATP [cytosol] + H2O [cytosol] + 7-hydroxy-3-alpha-iso-pravastatin [cytosol] => ADP [cytosol] + H+ [cytosol] + Pi [cytosol] + 7-hydroxy-3-alpha-iso-pravastatin [extracellular]
   Genes: ENSCCRG00000005266 or ENSCCRG00000045284
   Evidence: PMID 16714062, 17177112

53. exit of 7-hydroxy-3-alpha-iso-pravastatin into hepatic vein
   7-hydroxy-3-alpha-iso-pravastatin [cytosol] <=> 7-hydroxy-3-alpha-iso-pravastatin [extracellular]
   Evidence: PMID 1680649, 11192473, 9804052, 16714062, 18563955

54. uptake of acetaminophen-glutathione-conjugate into the enterocytes
   acetaminophen-glutathione-conjugate [extracellular] <=> acetaminophen-glutathione-conjugate [cytosol]
   Evidence: PMID 533560

55. ACMPGLUTitr
   acetaminophen-glutathione-conjugate [cytosol] <=> acetaminophen-glutathione-conjugate [endoplasmic reticulum]

56. ACMPGLUTTRsc
   acetaminophen-glutathione-conjugate => glutamate + cysteine-conjugate-acetaminophen + glycine  (endoplasmic reticulum)

57. CYSACMPitr
   cysteine-conjugate-acetaminophen [endoplasmic reticulum] <=> cysteine-conjugate-acetaminophen [cytosol]

58. acetylation of cysteine-conjugate-acetaminophen in hepatocytes
   acetyl-CoA + cysteine-conjugate-acetaminophen => CoA + H+ + acetaminophen-mercapturate-conjugate/N-acetyl-cysteine-acetaminophen  (cytosol)
   Evidence: PMID 11215692

59. efflux of cysteine-conjugate-acetaminophen into hepatic vein
   ATP [cytosol] + H2O [cytosol] + cysteine-conjugate-acetaminophen [cytosol] => ADP [cytosol] + H+ [cytosol] + Pi [cytosol] + cysteine-conjugate-acetaminophen [extracellular]
   Evidence: PMID 1026559, 11215692

60. GLYitr
   glycine [endoplasmic reticulum] <=> glycine [cytosol]

61. uptake of allopurinol by the enterocytes
   Na+ [extracellular] + allopurinol [extracellular] => Na+ [cytosol] + allopurinol [cytosol]
   Genes: ENSCCRG00000043782
   Evidence: PMID 14625347, 17722647

62. oxidation of allopurinol to oxypurinol in hepatocytes, EC 1.17.3.2, 1.2.3.1
   H2O + O2 + allopurinol => H2O2 + oxypurinol  (cytosol)
   Genes: ENSCCRG00000025670 or ENSCCRG00000029439 or ENSCCRG00000045851
   Evidence: PMID 17655371

63. conjugation of oxypurinol to oxypurinol-1-riboside
   oxypurinol + udp-ribose => H+ + UDP + oxypurinol-1-riboside  (cytosol)
   Evidence: PMID 17655371

64. release of oxypurinol-1-riboside into hepatic vein
   oxypurinol-1-riboside [cytosol] <=> oxypurinol-1-riboside [extracellular]
   Evidence: PMID 17655371

65. conjugation of oxypurinol to oxypurinol-7-riboside
   oxypurinol + udp-ribose => H+ + UDP + oxypurinol-7-riboside  (cytosol)
   Evidence: PMID 17655371

66. release of oxypurinol-7-riboside into hepatic vein
   oxypurinol-7-riboside [cytosol] <=> oxypurinol-7-riboside [extracellular]
   Evidence: PMID 17655371

67. uptake of oxypurinol by hepatocytes
   oxypurinol [extracellular] <=> oxypurinol [cytosol]
   Genes: ENSCCRG00000004021 or ENSCCRG00000007959 or ENSCCRG00000027904 or ENSCCRG00000027913 or ENSCCRG00000041412
   Evidence: PMID 17655371

68. release of oxypurinol into portal blood
   H+ [cytosol] + oxypurinol [cytosol] <=> H+ [extracellular] + oxypurinol [extracellular]
   Evidence: PMID 17655371

69. uptake of allopurinol by the hepatocytes
   allopurinol [extracellular] <=> allopurinol [cytosol]
   Genes: ENSCCRG00000004021 or ENSCCRG00000007959 or ENSCCRG00000027904 or ENSCCRG00000027913 or ENSCCRG00000041412
   Evidence: PMID 17655371

70. efflux of AM1Ac-cyclosporine into hepatic vein
   AM1Ac (cyclosporine) [cytosol] <=> AM1Ac (cyclosporine) [extracellular]
   Evidence: PMID 1788988, 8361996, 8595701, 3276417

71. efflux of AM1c-glucuronide into bile
   ATP [cytosol] + H2O [cytosol] + AM1c-glucuronide (cyclosporine) [cytosol] => ADP [cytosol] + H+ [cytosol] + Pi [cytosol] + AM1c-glucuronide (cyclosporine) [extracellular]
   Evidence: PMID 8361996, 8595701, 3276417, 1788988

72. release of S-carboxy ibuprofen glucuronide into hepatic vein
   S-carboxy ibuprofen glucuronide [cytosol] <=> S-carboxy ibuprofen glucuronide [extracellular]
   Evidence: PMID 9515184

73. release of R-carboxy ibuprofen into hepatic vein
   R-carboxy ibuprofen [cytosol] <=> R-carboxy ibuprofen [extracellular]
   Evidence: PMID 9515184

74. release of S-carboxy ibuprofen into hepatic vein
   S-carboxy ibuprofen [cytosol] <=> S-carboxy ibuprofen [extracellular]
   Evidence: PMID 9515184

75. oxidation of methyl-hydroxy-gliclazide to carboxy-gliclazide in hepatocytes
   O2 + Methyl-hydroxy-gliclazide => H+ + H2O + carboxy-gliclazide  (endoplasmic reticulum)
   Evidence: PMID 18204476, 1794262, 17517049, 8825191, 3984386

76. CRGLZitr
   carboxy-gliclazide [endoplasmic reticulum] <=> carboxy-gliclazide [cytosol]

77. excretion of carboxy-gliclazide into bile
   ATP [cytosol] + H2O [cytosol] + carboxy-gliclazide [cytosol] => ADP [cytosol] + H+ [cytosol] + Pi [cytosol] + carboxy-gliclazide [extracellular]
   Evidence: PMID 1794262

78. excretion of carboxy-gliclazide into hepatic vein
   carboxy-gliclazide [cytosol] <=> carboxy-gliclazide [extracellular]
   Evidence: PMID 8825191

79. de-lactonization of cerivastatin-M31 to cerivastatin-M23 in hepatocytes
   H+ + H2O + SAH + cerivastatin-M31 => SAM + cerivastatin-M23  (cytosol)
   Evidence: PMID 9172950, 11950779, 15801541

80. exit of cerivastatin-M23 into hepatic vein
   cerivastatin-M23 [cytosol] <=> cerivastatin-M23 [extracellular]
   Evidence: PMID 10976657

81. exit of deoxy-fluvastatin-dinor into hepatic vein for excretion in urine
   deoxy-fluvastatin-dinor [cytosol] <=> deoxy-fluvastatin-dinor [extracellular]
   Evidence: PMID 8104114, 11368292

82. efflux of N-desisopropyl-fluvastatin into bile for excretion into faeces
   ATP [cytosol] + H2O [cytosol] + N-desisopropyl-fluvastatin [cytosol] => ADP [cytosol] + H+ [cytosol] + Pi [cytosol] + N-desisopropyl-fluvastatin [extracellular]
   Evidence: PMID 16046661, 16026004, 11368292

83. efflux of 31-O-Desmethyl,19-Hydroxy,37, 39-Epoxy-tacrolimus into bile
   ATP [cytosol] + H2O [cytosol] + 31-O-Desmethyl,19-Hydroxy,37, 39-Epoxy-tacrolimus [cytosol] => ADP [cytosol] + H+ [cytosol] + Pi [cytosol] + 31-O-Desmethyl,19-Hydroxy,37, 39-Epoxy-tacrolimus [extracellular]
   Evidence: PMID 10348790, 17965516, 12190331, 7534100

84. exit of 31-O-Desmethyl,19-Hydroxy,37, 39-Epoxy-tacrolimus into hepatic vein
   31-O-Desmethyl,19-Hydroxy,37, 39-Epoxy-tacrolimus [cytosol] => 31-O-Desmethyl,19-Hydroxy,37, 39-Epoxy-tacrolimus [extracellular]
   Evidence: PMID 10348790, 17965516, 12190331, 7534100

85. exit of des-isopropyl-dihydro-fluvastatin-tetranor-glucuronide into hepatic vein for excretion in urine
   des-isopropyl-dihydro-fluvastatin-tetranor-glucuronide [cytosol] <=> des-isopropyl-dihydro-fluvastatin-tetranor-glucuronide [extracellular]
   Evidence: PMID 8104114, 11368292

86. exit of des-isopropyl-dihydro-fluvastatin-tetranor into hepatic vein for excretion in urine
   des-isopropyl-dihydro-fluvastatin-tetranor [cytosol] <=> des-isopropyl-dihydro-fluvastatin-tetranor [extracellular]
   Evidence: PMID 8104114, 11368292

87. efflux of glucuronide-conjugate of 3-methoxy-acetaminophen into hepatic vein
   ATP [cytosol] + H2O [cytosol] + glucuronide-conjugate of 3-methoxy-acetaminophen [cytosol] => ADP [cytosol] + H+ [cytosol] + Pi [cytosol] + glucuronide-conjugate of 3-methoxy-acetaminophen [extracellular]
   Evidence: PMID 1026559, 11215692

88. efflux of glucuronide-thiomethyl-acetaminophen conjugate into hepatic vein
   ATP [cytosol] + H2O [cytosol] + glucuronide-thiomethyl-acetaminophen conjugate [cytosol] => ADP [cytosol] + H+ [cytosol] + Pi [cytosol] + glucuronide-thiomethyl-acetaminophen conjugate [extracellular]
   Evidence: PMID 1026559, 11215692

89. uptake of ibuprofen-R into hepatocytes
   urate [cytosol] + ibuprofen-R [extracellular] <=> urate [extracellular] + ibuprofen-R [cytosol]
   Evidence: PMID 9918568, 21389119, 10462545, 18309312, 12883891

90. thioesterification of ibuprofen_R in hepatocytes, EC 6.2.1.3
   ATP + CoA + ibuprofen-R => AMP + PPi + ibuprofen-CoA-R form  (cytosol)
   Genes: ENSCCRG00000005093 or ENSCCRG00000005899 or ENSCCRG00000026246 or ENSCCRG00000038449 or ENSCCRG00000045477 or ENSCCRG00000049872
   Evidence: PMID 10725307, 1859831, 8381432, 18988084

91. passive diffusion of ibuprofen_R
   ibuprofen-R [extracellular] <=> ibuprofen-R [cytosol]
   Evidence: PMID 20726987

92. IBUP Ritr
   ibuprofen-R [cytosol] <=> ibuprofen-R [endoplasmic reticulum]

93. oxidation of R-ibuprofen to 2-hydroxy-ibuprofen in heaptocytes, EC 1.14.13.-, 1.14.14.1
   H+ + NADPH + O2 + ibuprofen-R => H2O + NADP+ + 2-hydroxy-R-ibuprofen  (endoplasmic reticulum)
   Genes: ENSCCRG00000006269 or ENSCCRG00000030874 or ENSCCRG00000044727 or ENSCCRG00000047631
   Evidence: PMID 9296349, 18787056

94. 2HIBUP Ritr
   2-hydroxy-R-ibuprofen [endoplasmic reticulum] <=> 2-hydroxy-R-ibuprofen [cytosol]

95. release of R-2-hydroxy-ibuprofen into hepatic vein
   2-hydroxy-R-ibuprofen [cytosol] <=> 2-hydroxy-R-ibuprofen [extracellular]
   Evidence: PMID 9515184

96. oxidation of R-ibuprofen to 3-hydroxy-ibuprofen in heaptocytes, EC 1.14.13.-, 1.14.14.1
   H+ + NADPH + O2 + ibuprofen-R => H2O + NADP+ + 3-hydroxy R-ibuprofen  (endoplasmic reticulum)
   Genes: ENSCCRG00000006269 or ENSCCRG00000030874 or ENSCCRG00000044727 or ENSCCRG00000047631
   Evidence: PMID 9296349, 18787056

97. 3HIBUP Ritr
   3-hydroxy R-ibuprofen [endoplasmic reticulum] <=> 3-hydroxy R-ibuprofen [cytosol]

98. release of R-3-hydroxy-ibuprofen into hepatic vein
   3-hydroxy R-ibuprofen [cytosol] <=> 3-hydroxy R-ibuprofen [extracellular]
   Evidence: PMID 9515184

99. uptake of ibuprofen-S into hepatocytes
   urate [cytosol] + ibuprofen-S [extracellular] <=> urate [extracellular] + ibuprofen-S [cytosol]
   Evidence: PMID 9918568, 21389119, 10462545, 18309312, 12883891

100. biliary excretion of ibuprofen from hepatocytes
   ATP [cytosol] + H2O [cytosol] + ibuprofen-S [cytosol] => ADP [cytosol] + H+ [cytosol] + Pi [cytosol] + ibuprofen-S [extracellular]
   Evidence: PMID 20032540

101. passive diffusion of ibuprofen_S
   ibuprofen-S [extracellular] <=> ibuprofen-S [cytosol]
   Evidence: PMID 20726987

102. IBUP Sitr
   ibuprofen-S [cytosol] <=> ibuprofen-S [endoplasmic reticulum]

103. glucuronidation of ibuprofen in hepatocytes, EC 2.4.1.17
   UDP-glucuronate + ibuprofen-S => UDP + ibuprofen acyl glucuronide  (endoplasmic reticulum)
   Genes: ENSCCRG00000000676 or ENSCCRG00000007584 or ENSCCRG00000007591 or ENSCCRG00000010451 or ENSCCRG00000011680 or ENSCCRG00000011684 or ENSCCRG00000012994 or ENSCCRG00000013234 or ENSCCRG00000013235 or ENSCCRG00000017452 or ugt5d1 or ENSCCRG00000021381 or ENSCCRG00000021383 or ENSCCRG00000021389 or ENSCCRG00000026369 or ugt5g2 or ENSCCRG00000030319 or ENSCCRG00000030325 or ENSCCRG00000035285 or ENSCCRG00000035287 or ENSCCRG00000035296 or ENSCCRG00000040585 or ENSCCRG00000040702 or ENSCCRG00000042170 or ENSCCRG00000043491 or ENSCCRG00000043666 or ENSCCRG00000052405
   Evidence: PMID 21862693, 11154740, 10836148, 20926620

104. IBUPGLUCitr
   ibuprofen acyl glucuronide [endoplasmic reticulum] <=> ibuprofen acyl glucuronide [cytosol]

105. uptake of ibuprofen acyl glucuronide into hepatocytes
   ibuprofen acyl glucuronide [extracellular] <=> ibuprofen acyl glucuronide [cytosol]

106. release of iboprofen acyl glucuronides into the portal blood
   ATP [cytosol] + H2O [cytosol] + ibuprofen acyl glucuronide [cytosol] => ADP [cytosol] + H+ [cytosol] + Pi [cytosol] + ibuprofen acyl glucuronide [extracellular]
   Evidence: PMID 19889793

107. oxidation of S-ibuprofen to 2-hydroxy-ibuprofen in heaptocytes, EC 1.14.13.-, 1.14.14.1
   H+ + NADPH + O2 + ibuprofen-S => H2O + NADP+ + 2-hydroxy-S-ibuprofen  (endoplasmic reticulum)
   Genes: ENSCCRG00000006269 or ENSCCRG00000030874 or ENSCCRG00000044727 or ENSCCRG00000047631
   Evidence: PMID 9296349, 12296989, 18787056

108. glucuronidation of S-2-hydroxy ibuprofen, EC 2.4.1.17
   UDP-glucuronate + 2-hydroxy-S-ibuprofen => UDP + 2-hydroxy S-ibuprofen-glucuronide  (endoplasmic reticulum)
   Genes: ENSCCRG00000000676 or ENSCCRG00000007584 or ENSCCRG00000007591 or ENSCCRG00000010451 or ENSCCRG00000011680 or ENSCCRG00000011684 or ENSCCRG00000012994 or ENSCCRG00000013234 or ENSCCRG00000013235 or ENSCCRG00000017452 or ugt5d1 or ENSCCRG00000021381 or ENSCCRG00000021383 or ENSCCRG00000021389 or ENSCCRG00000026369 or ugt5g2 or ENSCCRG00000030319 or ENSCCRG00000030325 or ENSCCRG00000035285 or ENSCCRG00000035287 or ENSCCRG00000035296 or ENSCCRG00000040585 or ENSCCRG00000040702 or ENSCCRG00000042170 or ENSCCRG00000043491 or ENSCCRG00000043666 or ENSCCRG00000052405
   Evidence: PMID 9515184

109. 2HIBUPGLUC Sitr
   2-hydroxy S-ibuprofen-glucuronide [endoplasmic reticulum] <=> 2-hydroxy S-ibuprofen-glucuronide [cytosol]

110. release of 2-hydroxy S-ibuprofen-glucuronide into hepatic vein
   2-hydroxy S-ibuprofen-glucuronide [cytosol] <=> 2-hydroxy S-ibuprofen-glucuronide [extracellular]
   Evidence: PMID 9515184

111. 2HIBUP Sitr
   2-hydroxy-S-ibuprofen [endoplasmic reticulum] <=> 2-hydroxy-S-ibuprofen [cytosol]

112. release of S-2-hydroxy-ibuprofen into hepatic vein
   2-hydroxy-S-ibuprofen [cytosol] <=> 2-hydroxy-S-ibuprofen [extracellular]
   Evidence: PMID 9515184

113. oxidation of S-ibuprofen to 3-hydroxy-ibuprofen in heaptocytes, EC 1.14.13.-, 1.14.14.1
   H+ + NADPH + O2 + ibuprofen-S => H2O + NADP+ + 3-hydroxy S-ibuprofen  (endoplasmic reticulum)
   Genes: ENSCCRG00000006269 or ENSCCRG00000030874 or ENSCCRG00000044727 or ENSCCRG00000047631
   Evidence: PMID 9296349, 18787056

114. glucuronidation of S-3-hydroxy ibuprofen, EC 2.4.1.17
   UDP-glucuronate + 3-hydroxy S-ibuprofen => UDP + 3-hydroxy S-ibuprofen-glucuronide  (endoplasmic reticulum)
   Genes: ENSCCRG00000000676 or ENSCCRG00000007584 or ENSCCRG00000007591 or ENSCCRG00000010451 or ENSCCRG00000011680 or ENSCCRG00000011684 or ENSCCRG00000012994 or ENSCCRG00000013234 or ENSCCRG00000013235 or ENSCCRG00000017452 or ugt5d1 or ENSCCRG00000021381 or ENSCCRG00000021383 or ENSCCRG00000021389 or ENSCCRG00000026369 or ugt5g2 or ENSCCRG00000030319 or ENSCCRG00000030325 or ENSCCRG00000035285 or ENSCCRG00000035287 or ENSCCRG00000035296 or ENSCCRG00000040585 or ENSCCRG00000040702 or ENSCCRG00000042170 or ENSCCRG00000043491 or ENSCCRG00000043666 or ENSCCRG00000052405
   Evidence: PMID 9515184

115. 3HIBUPGLUC Sitr
   3-hydroxy S-ibuprofen-glucuronide [endoplasmic reticulum] <=> 3-hydroxy S-ibuprofen-glucuronide [cytosol]

116. release of 3-hydroxy S-ibuprofen-glucuronide into hepatic vein
   3-hydroxy S-ibuprofen-glucuronide [cytosol] <=> 3-hydroxy S-ibuprofen-glucuronide [extracellular]
   Evidence: PMID 9515184

117. 3HIBUP Sitr
   3-hydroxy S-ibuprofen [endoplasmic reticulum] <=> 3-hydroxy S-ibuprofen [cytosol]

118. release of S-3-hydroxy-ibuprofen into hepatic vein
   3-hydroxy S-ibuprofen [cytosol] <=> 3-hydroxy S-ibuprofen [extracellular]
   Evidence: PMID 9515184

119. hydrolysis of ibuprofen-CoA in hepatocytes, EC 3.1.2.2, 3.1.2.27, 3.1.2.-
   H2O + ibuprofen-CoA-S form => CoA + H+ + ibuprofen-S  (cytosol)
   Genes: ENSCCRG00000024829 or ENSCCRG00000030318 or ENSCCRG00000046875 or ENSCCRG00000047600 or ENSCCRG00000047641
   Evidence: PMID 9299485

120. taurine conjugation of S-ibuprofen
   taurine + ibuprofen-CoA-S form => CoA + H+ + taurine conjugate of S-ibuprofen  (cytosol)

121. release of taurine conjugate of S-ibuprofen into hepatic vein
   taurine conjugate of S-ibuprofen [cytosol] <=> taurine conjugate of S-ibuprofen [extracellular]
   Evidence: PMID 9515184

122. uptake of Losartan-E3174 into hepatocytes via diffusion
   Losartan-E3174/ losartan-M6 [extracellular] <=> Losartan-E3174/ losartan-M6 [cytosol]
   Evidence: PMID 16029066

123. uptake of Losartan-E3174 into hepatocytes
   chloride [cytosol] + Losartan-E3174/ losartan-M6 [extracellular] <=> chloride [extracellular] + Losartan-E3174/ losartan-M6 [cytosol]
   Evidence: PMID 12024214

124. LST4EXPitr
   Losartan-E3174/ losartan-M6 [endoplasmic reticulum] <=> Losartan-E3174/ losartan-M6 [cytosol]

125. uptake of Losartan-N2-glucuronide / Losartan-M7 into hepatocytes
   chloride [cytosol] + Losartan-N2-glucuronide / Losartan-M7 [extracellular] <=> chloride [extracellular] + Losartan-N2-glucuronide / Losartan-M7 [cytosol]
   Evidence: PMID 12024214

126. uptake of Losartan-N2-glucuronide / Losartan-M7 into hepatocytes via diffusion
   Losartan-N2-glucuronide / Losartan-M7 [extracellular] <=> Losartan-N2-glucuronide / Losartan-M7 [cytosol]
   Evidence: PMID 16029066

127. LSTNM7itr
   Losartan-N2-glucuronide / Losartan-M7 [endoplasmic reticulum] <=> Losartan-N2-glucuronide / Losartan-M7 [cytosol]

128. uptake of losartan via antiport into enterocytes
   chloride [cytosol] + Losartan [extracellular] <=> chloride [extracellular] + Losartan [cytosol]
   Evidence: PMID 12024214

129. efflux of losartan by P-gp from the enterocytes into lumen, EC 3.6.3.44
   ATP [cytosol] + H2O [cytosol] + Losartan [cytosol] => ADP [cytosol] + H+ [cytosol] + Pi [cytosol] + Losartan [extracellular]
   Genes: ENSCCRG00000007572
   Evidence: PMID 20103563

130. uptake of losartan via diffusion into enterocytes
   Losartan [extracellular] <=> Losartan [cytosol]
   Evidence: PMID 10725273, 18824524

131. LSTNitr
   Losartan [cytosol] <=> Losartan [endoplasmic reticulum]

132. oxidation of losartan to active metabolite EXP3174 (M6) in hepatocytes, EC 1.14.13.-
   O2 + Losartan => H+ + H2O + Losartan-E3174/ losartan-M6  (endoplasmic reticulum)
   Genes: ENSCCRG00000006269 or ENSCCRG00000030874 or ENSCCRG00000044727 or ENSCCRG00000047631
   Evidence: PMID 16029066, 7736913, 1352222, 8529329, 7736926, 11408373

133. glucuronidation of losartan-M6 to losartan-M4 in hepatocytes
   UDP-glucuronate + Losartan-E3174/ losartan-M6 => UDP + Losartan-M4 (glucuronide derivative)  (endoplasmic reticulum)
   Evidence: PMID 16029066, 1352222, 18378273

134. LSTNM4itr
   Losartan-M4 (glucuronide derivative) [cytosol] <=> Losartan-M4 (glucuronide derivative) [endoplasmic reticulum]

135. formation of losartan-N1-glucuronide in hepatocytes, EC 2.4.1.17
   UDP-glucuronate + Losartan => UDP + Losartan-N1-glucuronide  (endoplasmic reticulum)
   Genes: ENSCCRG00000000676 or ENSCCRG00000007584 or ENSCCRG00000007591 or ENSCCRG00000010451 or ENSCCRG00000011680 or ENSCCRG00000011684 or ENSCCRG00000012994 or ENSCCRG00000013234 or ENSCCRG00000013235 or ENSCCRG00000017452 or ugt5d1 or ENSCCRG00000021381 or ENSCCRG00000021383 or ENSCCRG00000021389 or ENSCCRG00000026369 or ugt5g2 or ENSCCRG00000030319 or ENSCCRG00000030325 or ENSCCRG00000035285 or ENSCCRG00000035287 or ENSCCRG00000035296 or ENSCCRG00000040585 or ENSCCRG00000040702 or ENSCCRG00000042170 or ENSCCRG00000043491 or ENSCCRG00000043666 or ENSCCRG00000052405
   Evidence: PMID 18378273

136. LSTN1GLUCitr
   Losartan-N1-glucuronide [cytosol] <=> Losartan-N1-glucuronide [endoplasmic reticulum]

137. oxidation of losartan to Losartan-M1 in hepatocytes, EC 1.14.13.-
   H+ + NADPH + O2 + Losartan => H2O + NADP+ + Losartan-M1  (endoplasmic reticulum)
   Genes: ENSCCRG00000006269 or ENSCCRG00000030874 or ENSCCRG00000044727 or ENSCCRG00000047631
   Evidence: PMID 16029066, 1352222, 18378273

Subsystem: Drug metabolism